Phosphatidylglycerol biosynthesis in Microbotryum intermedium

Class: Phospholipid metabolism. Proteins placed by automatic annotation (unreviewed entries).

Sub-pathway: phosphatidylglycerol from CDP-diacylglycerol
Step 1 of 2: CDP-diacylglycerol--glycerol-3-phosphate 1-phosphatidyltransferase (EC 2.7.8.5). Genes: BQ2448_215 (A0A238F899)
  a CDP-1,2-diacyl-sn-glycerol + sn-glycerol 3-phosphate = a 1,2-diacyl-sn-glycero-3-phospho-(1'-sn-glycero-3'-phosphate) + CMP + H(+) [RHEA:12593]
